Organism: Actinomadura graeca 32-07, genome GCF_019175365.1 (Actinomycetota); 10 of 11 orthologous groups of one pathway present.

- Cdd, Cytidine deaminase (COG0295; EC 3.5.4.5): AGRA3207_RS15450 (WP_231335320.1, 167 aa), AGRA3207_RS32730 (WP_231330980.1, 110 aa)
  (1) cytidine + H2O + H(+) = uridine + NH4(+). (2) 2'-deoxycytidine + H2O + H(+) = 2'-deoxyuridine + NH4(+)
- SsnA, Cytosine deaminase (COG0402; EC 3.5.4.1): AGRA3207_RS01285 (WP_231332705.1, 401 aa), AGRA3207_RS08895 (WP_231334083.1, 447 aa), AGRA3207_RS14785 (WP_231335203.1, 426 aa), AGRA3207_RS30750 (WP_231330628.1, 450 aa), AGRA3207_RS30935 (WP_231330664.1, 448 aa), AGRA3207_RS35840 (WP_231331724.1, 418 aa)
  cytosine + H2O + H(+) = uracil + NH4(+)
- Upp, Uracil phosphoribosyltransferase (COG0035; EC 2.4.2.9): AGRA3207_RS21025 (WP_231328750.1, 212 aa)
  UMP + diphosphate = 5-phospho-alpha-D-ribose 1-diphosphate + uracil
- PyrR, Uracil phosphoribosyltransferase (COG2065; EC 2.4.2.9): AGRA3207_RS34160 (WP_231331305.1, 186 aa)
  UMP + diphosphate = 5-phospho-alpha-D-ribose 1-diphosphate + uracil
- Udk, Uridine kinase (COG0572; EC 2.7.1.48): AGRA3207_RS34455 (WP_231331397.1, 201 aa)
  (1) uridine + ATP = UMP + ADP + H(+). (2) cytidine + ATP = CMP + ADP + H(+)
- DeoA, Thymidine phosphorylase (COG0213; EC 2.4.2.4): AGRA3207_RS15445 (WP_231335319.1, 424 aa)
  thymidine + phosphate = 2-deoxy-alpha-D-ribose 1-phosphate + thymine
- NrdB, Ribonucleotide reductase beta subunit (COG0208; EC 1.17.4.1): AGRA3207_RS11445 (WP_231334574.1, 366 aa)
  a 2'-deoxyribonucleoside 5'-diphosphate + [thioredoxin]-disulfide + H2O = a ribonucleoside 5'-diphosphate + [thioredoxin]-dithiol
- NrdA, Ribonucleotide reductase alpha subunit (COG0209; EC 1.17.4.1): AGRA3207_RS08245 (WP_231333967.1, 933 aa)
  a 2'-deoxyribonucleoside 5'-diphosphate + [thioredoxin]-disulfide + H2O = a ribonucleoside 5'-diphosphate + [thioredoxin]-dithiol
- Udp, Uridine phosphorylase (COG2820; EC 2.4.2.3): AGRA3207_RS01310 (WP_231332710.1, 260 aa)
  uridine + phosphate = alpha-D-ribose 1-phosphate + uracil
- URH1, Pyrimidine-specific ribonucleoside hydrolase (COG1957; EC 3.2.2.8): AGRA3207_RS13855 (WP_231335033.1, 393 aa)
  a pyrimidine ribonucleoside + H2O = a pyrimidine nucleobase + D-ribose
Not found in this genome: Tdk (COG1435)

Pathway or system: Pyrimidine salvage.
